Interleukin-1 signaling

Organism: Canis familiaris
Source: Reactome R-CFA-9020702; GO: interleukin-1-mediated signaling pathway (GO:0070498)

Inferred computationally, by protein orthology, from the curated human pathway; names of forms and residue numbers follow that pathway's proteins.

Part of: Interleukin-1 family signaling
Contains the pathways:
- TAK1-dependent IKK and NF-kappa-B activation

PMID: 19161412, 12445398, 20086235, 17997719, 22315422, 11879550, 11081518, 18347055, 18276832, 27307043, 11057907, 17507369, 10899313, 25557042, 16884718, 11278614, 16286016, 17675297, 10094049

Steps (the source gives no order; links and order are inferred where one step's product is used by another):

1. IL1R1 binds IL1R1 inhibitors
Equation: IL1R1 inhibitors [extracellular region] + IL1R1 [plasma membrane] → IL1R1:IL1R1 inhibitors [plasma membrane]
Where:
  IL1R1 inhibitors = any of anakinra (6972), isunakinra (9704)
  IL1R1:IL1R1 inhibitors = complex of IL1R1 inhibitors, IL1R1
PMID: 27466718, 11920396, 2147937, 12687534, 28727604, 11094434, 8849376, 32209661
Next: step 2

2. IL1B,Myr82K-Myr83K-IL1A:IL1R1
Equation: IL1R1 [plasma membrane] + Interleukin-1 [extracellular region] → IL1B,Myr82K-Myr83K-IL1A:IL1R1 [plasma membrane]
Inhibitors (-): IL1R1:IL1R1 inhibitors [plasma membrane]
Where:
  Interleukin-1 = any of Myr82K-Myr83K-IL1A, IL1B
  Myr82K-Myr83K-IL1A: with N6-myristoyl-L-lysine at 82, N6-myristoyl-L-lysine at 83
  IL1B,Myr82K-Myr83K-IL1A:IL1R1 = complex of IL1R1, Interleukin-1
PMID: 2946959, 8327496
Follows, from another pathway: Interleukin-1 family are secreted (in Pyroptosis)
Next: step 3

3. Interleukin-1 receptor type 1: Interleukin 1 binds Interleukin-1 receptor accessory protein, membrane associated isoform
Equation: IL1B,Myr82K-Myr83K-IL1A:IL1R1 + IL1RAP-1 → IL1R1:IL1:IL1RAP
Takes place in: plasma membrane
Where:
  IL1R1:IL1:IL1RAP = complex of IL1B,Myr82K-Myr83K-IL1A:IL1R1, IL1RAP-1
PMID: 7775431, 9371760
Next: step 4

4. IL1R1:IL1:IL1RAP binds MYD88 homodimer
Equation: IL1R1:IL1:IL1RAP [plasma membrane] + MYD88 dimer [cytosol] → IL1R1:IL1:IL1RAP:MYD88 dimer [plasma membrane]
Where:
  MYD88 dimer = complex of 2 MYD88
  IL1R1:IL1:IL1RAP:MYD88 dimer = complex of IL1R1:IL1:IL1RAP, MYD88 dimer
PMID: 9430229, 17507369
Next: step 5

5. IL1R1:IL1:IL1RAP:MYD88 homodimer binds IRAK4
Equation: IRAK4 [cytosol] + IL1R1:IL1:IL1RAP:MYD88 dimer [plasma membrane] → IL1R1:IL1:IL1RAP:IRAK4:MYD88 dimer [plasma membrane]
Where:
  IL1R1:IL1:IL1RAP:IRAK4:MYD88 dimer = complex of IRAK4, IL1R1:IL1:IL1RAP:MYD88 dimer
PMID: 12538665, 17507369
Next: step 6

6. The Interleukin 1 receptor complex binds Tollip
Equation: IL1R1:IL1:IL1RAP:IRAK4:MYD88 dimer [plasma membrane] + TOLLIP [cytosol] → IL1R1:IL1:IL1RAP:IRAK4:MYD88 dimer:TOLLIP [plasma membrane]
Where:
  IL1R1:IL1:IL1RAP:IRAK4:MYD88 dimer:TOLLIP = complex of IL1R1:IL1:IL1RAP:IRAK4:MYD88 dimer, TOLLIP
PMID: 10854325, 17113392
Next: step 7

7. IRAK4 is activated by autophosphorylation
Equation: 3 ATP [cytosol] + IL1R1:IL1:IL1RAP:IRAK4:MYD88 dimer:TOLLIP [plasma membrane] → IL1R1:IL1:IL1RAP:p-T342,T345,S346-IRAK4:MYD88 dimer:TOLLIP [plasma membrane] + 3 ADP [cytosol]
Where:
  IL1R1:IL1:IL1RAP:p-T342,T345,S346-IRAK4:MYD88 dimer:TOLLIP = complex of phospho-IRAK4, TOLLIP, IL1R1:IL1:IL1RAP, MYD88 dimer
  phospho-IRAK4: with O-phospho-L-threonine at 342, O-phospho-L-threonine at 345, O-phospho-L-serine at 346
PMID: 17141195
Next: step 8, step 19

8. IRAK1 binds to MYD88 within the IL1R complex
Equation: IRAK1 [cytosol] + IL1R1:IL1:IL1RAP:p-T342,T345,S346-IRAK4:MYD88 dimer:TOLLIP [plasma membrane] → IL1R1:IL1:IL1RAP:p-T342,T345,S346-IRAK4:MYD88 dimer:TOLLIP:IRAK1 [plasma membrane]
Where:
  IL1R1:IL1:IL1RAP:p-T342,T345,S346-IRAK4:MYD88 dimer:TOLLIP:IRAK1 = complex of IRAK1, IL1R1:IL1:IL1RAP:p-T342,T345,S346-IRAK4:MYD88 dimer:TOLLIP
PMID: 8599092, 9430229
Next: step 9

9. IRAK4 phosphorylates IRAK1
Equation: 2 ATP [cytosol] + IL1R1:IL1:IL1RAP:p-T342,T345,S346-IRAK4:MYD88 dimer:TOLLIP:IRAK1 [plasma membrane] → IL1R1:IL1:IL1RAP:p-T342,T345,S346-IRAK4:MYD88 dimer:TOLLIP:p-S376,T378-IRAK1 [plasma membrane] + 2 ADP [cytosol]
Enzyme or catalyst: IL1R1:IL1:IL1RAP:p-T342,T345,S346-IRAK4:MYD88 dimer:TOLLIP:IRAK1 [plasma membrane], protein serine/threonine kinase activity (active unit: phospho-IRAK4) (EC 2.7.11.-)
Where:
  IL1R1:IL1:IL1RAP:p-T342,T345,S346-IRAK4:MYD88 dimer:TOLLIP:p-S376,T378-IRAK1 = complex of phospho-IRAK1 {O-phospho-L-threonine at 387, O-phospho-L-serine at 376}, IL1R1:IL1:IL1RAP:p-T342,T345,S346-IRAK4:MYD88 dimer:TOLLIP
PMID: 8599092, 12297423, 11923871, 11960013
Next: step 10

10. IRAK4-activated IRAK1 autophosphorylates
Equation: IL1R1:IL1:IL1RAP:p-T342,T345,S346-IRAK4:MYD88 dimer:TOLLIP:p-S376,T378-IRAK1 [plasma membrane] + 4 ATP [cytosol] → IL1R1:IL1:IL1RAP:p-T342,T345,S346-IRAK4:MYD88 dimer:TOLLIP:p-2S,S376,T,T209,T378-IRAK1 [plasma membrane] + 4 ADP [cytosol]
Enzyme or catalyst: IL1R1:IL1:IL1RAP:p-T342,T345,S346-IRAK4:MYD88 dimer:TOLLIP:p-S376,T378-IRAK1 [plasma membrane], protein serine/threonine kinase activity (EC 2.7.11.-)
Where:
  IL1R1:IL1:IL1RAP:p-T342,T345,S346-IRAK4:MYD88 dimer:TOLLIP:p-2S,S376,T,T209,T378-IRAK1 = complex of phospho-IRAK1 {O-phospho-L-threonine at 387, O-phospho-L-serine at 376, O-phospho-L-threonine at 209, 2 x O-phospho-L-serine, O-phospho-L-threonine}, IL1R1:IL1:IL1RAP:p-T342,T345,S346-IRAK4:MYD88 dimer:TOLLIP
PMID: 10217414, 17337443, 11923871, 18347055, 14625308
Next: step 11

11. Hyperphosphorylated IRAK1 associates with TRAF6
Equation: TRAF6 [cytosol] + IL1R1:IL1:IL1RAP:p-T342,T345,S346-IRAK4:MYD88 dimer:TOLLIP:p-2S,S376,T,T209,T378-IRAK1 [plasma membrane] → IL1R1:IL1:IL1RAP:p-T342,T345,S346-IRAK4:MYD88 dimer:TOLLIP:p-2S,S376,T,T209,T378-IRAK1:TRAF6 [plasma membrane]
Where:
  IL1R1:IL1:IL1RAP:p-T342,T345,S346-IRAK4:MYD88 dimer:TOLLIP:p-2S,S376,T,T209,T378-IRAK1:TRAF6 = complex of TRAF6, IL1R1:IL1:IL1RAP:p-T342,T345,S346-IRAK4:MYD88 dimer:TOLLIP:p-2S,S376,T,T209,T378-IRAK1
PMID: 8837778, 12140561, 18070982, 11287640
Next: step 12

12. TRAF6 binding leads to IRAK1:TRAF6 release
Equation: IL1R1:IL1:IL1RAP:p-T342,T345,S346-IRAK4:MYD88 dimer:TOLLIP:p-2S,S376,T,T209,T378-IRAK1:TRAF6 [plasma membrane] → p-2S,S376,T,T209,T387-IRAK1:TRAF6 [cytosol] + phospho-IRAK4 [cytosol] + TOLLIP [cytosol] + IL1R1:IL1:IL1RAP:MYD88 dimer [plasma membrane]
Inhibitors (-): IRAK3 [cytosol]
Where:
  p-2S,S376,T,T209,T387-IRAK1:TRAF6 = complex of phospho-IRAK1 {O-phospho-L-threonine at 387, O-phospho-L-serine at 376, O-phospho-L-threonine at 209, 2 x O-phospho-L-serine, O-phospho-L-threonine}, TRAF6
PMID: 16831874, 17890055, 9430229
Next: step 5, step 13, step 6

13. IRAK1 induces oligomerisation of TRAF6
Equation: 2 TRAF6 + p-2S,S376,T,T209,T387-IRAK1:TRAF6 → hp-IRAK1:3xTRAF6
Takes place in: cytosol
Where:
  hp-IRAK1:3xTRAF6 = complex of 2 TRAF6, p-2S,S376,T,T209,T387-IRAK1:TRAF6
PMID: 18070982, 12566447, 10908665, 17063183
Next: step 14

14. hp-IRAK1:3xTRAF6 binds UBE2N:UBE2V1:K63-polyUb
Equation: hp-IRAK1:3xTRAF6 + 3 UBE2N:UBE2V1:K63polyUb → hp-IRAK1:3xTRAF6:3xUBE2N:UBE2V1:K63polyUb
Takes place in: cytosol
Where:
  UBE2N:UBE2V1:K63polyUb = complex of K63polyUb, Homologues of UBE2N, UBE2V1
  Homologues of UBE2N = any of UBE2N (LOC119877539), A0A8I3PGB2
  hp-IRAK1:3xTRAF6:3xUBE2N:UBE2V1:K63polyUb = complex of hp-IRAK1:3xTRAF6, 3 UBE2N:UBE2V1:K63polyUb
PMID: 17135271
Next: step 15

15. TRAF6 is K63 poly-ubiquitinated
Equation: hp-IRAK1:3xTRAF6:3xUBE2N:UBE2V1:K63polyUb → hp-IRAK1:3xK63-polyUb-TRAF6:3xUBE2N:UBE2V1
Takes place in: cytosol
Enzyme or catalyst: hp-IRAK1:3xTRAF6:3xUBE2N:UBE2V1:K63polyUb, ubiquitin-protein transferase activity (active unit: TRAF6) (EC 6.3.2.19)
Where:
  hp-IRAK1:3xK63-polyUb-TRAF6:3xUBE2N:UBE2V1 = complex of 3 UBE2N:UBE2V1, hp-IRAK1:K63polyUb-TRAF6, 2 K63polyUb-TRAF6
  UBE2N:UBE2V1 = complex of Homologues of UBE2N, UBE2V1
  hp-IRAK1:K63polyUb-TRAF6 = complex of phospho-IRAK1 {O-phospho-L-threonine at 387, O-phospho-L-serine at 376, O-phospho-L-threonine at 209, 2 x O-phospho-L-serine, O-phospho-L-threonine}, K63polyUb-TRAF6
  K63polyUb-TRAF6: with ubiquitinylated lysine at 124
PMID: 17135271
Next: step 16

16. UBE2N:UBE2V1 dissociates from hp-IRAK1:3xK63-polyUb-TRAF6:3xUBE2N:UBE2V1
Equation: hp-IRAK1:3xK63-polyUb-TRAF6:3xUBE2N:UBE2V1 → hp-IRAK1:3xK63polyUb-TRAF6 + 3 UBE2N:UBE2V1
Takes place in: cytosol
Where:
  hp-IRAK1:3xK63polyUb-TRAF6 = complex of hp-IRAK1:K63polyUb-TRAF6, 2 K63polyUb-TRAF6
PMID: 17135271
Next: step 17

17. Polyubiquitinated TRAF6 binds the TAK1 complex
Equation: hp-IRAK1:3xK63polyUb-TRAF6 + TAK1 complex → hp-IRAK1:K6-poly-Ub oligo-TRAF6:TAK1 complex
Takes place in: cytosol
Where:
  TAK1 complex = complex of TAB1, MAP3K7, TAB2,TAB3
  TAB2,TAB3 = any of TAB2, TAB3
  hp-IRAK1:K6-poly-Ub oligo-TRAF6:TAK1 complex = complex of hp-IRAK1:3xK63polyUb-TRAF6, TAK1 complex
PMID: 10882101, 15327770, 27164085, 19675569
Next: step 18

18. TAK1 is activated within the TAK1 complex
Equation: hp-IRAK1:K6-poly-Ub oligo-TRAF6:TAK1 complex → hp-IRAK1:K63polyUboligo-TRAF6:Activated TAK1 complex
Takes place in: cytosol
Where:
  hp-IRAK1:K63polyUboligo-TRAF6:Activated TAK1 complex = complex of TAK1 complex, hp-IRAK1:3xK63-polyUb-TRAF6:3xUBE2N:UBE2V1
PMID: 15327770, 10702308, 14633987
Follows, from another pathway: K63 polyubiquitinated RIP2 associates with the TAK1 complex (in NOD1/2 Signaling Pathway)

19. IRAK2 is phosphorylated downstream of IRAK4 following IL1 receptor activation
Equation: IRAK2 [cytosol] + IL1R1:IL1:IL1RAP:p-T342,T345,S346-IRAK4:MYD88 dimer:TOLLIP [plasma membrane] → p-IRAK2 [cytosol]
Where:
  p-IRAK2: with phosphorylated residue
PMID: 17878161, 18438411, 9374458, 12150927

20. Pellino ubiquitinates IRAK1
Equation: hp-IRAK1: p-Pellino-1,2,(3):UBE2N:UBE2V1:K63polyUb → K63polyUb-hp-IRAK1:p-Pellino-1,2,(3):UBE2N:UBE2V1
Takes place in: cytosol
Enzyme or catalyst: hp-IRAK1: p-Pellino-1,2,(3):UBE2N:UBE2V1:K63polyUb, ubiquitin-protein transferase activity (EC 6.3.2.19)
Where:
  hp-IRAK1: p-Pellino-1,2,(3):UBE2N:UBE2V1:K63polyUb = complex of hp-IRAK1: p-Pellino-1,2,(3), UBE2N:UBE2V1:K63polyUb
  hp-IRAK1: p-Pellino-1,2,(3) = complex of phospho-IRAK1 {O-phospho-L-threonine at 387, O-phospho-L-serine at 376, O-phospho-L-threonine at 209, 2 x O-phospho-L-serine, O-phospho-L-threonine}, p-Pellino-1,2,(3)
  p-Pellino-1,2,(3) = any of p-PELI1, p-PELI2, p-PELI3
  p-PELI1: with phosphorylated residue
  p-PELI2: with phosphorylated residue
  p-PELI3: with phosphorylated residue
  K63polyUb-hp-IRAK1:p-Pellino-1,2,(3):UBE2N:UBE2V1 = complex of UBE2N:UBE2V1, K63polyUb-hp-IRAK1:p-Pellino-1,2,(3)
  K63polyUb-hp-IRAK1:p-Pellino-1,2,(3) = complex of phospho-IRAK1 {O-phospho-L-threonine at 209, O-phospho-L-serine at 376, O-phospho-L-threonine at 387, O-phospho-L-threonine, 2 x O-phospho-L-serine, ubiquitinylated lysine at 134, ubiquitinylated lysine at 160}, p-Pellino-1,2,(3)
PMID: 17997719, 16884718, 18326498, 18180283, 19022706, 18347055
Next: step 21

21. K63polyUb-IRAK1 dissociates
Equation: K63polyUb-hp-IRAK1:p-Pellino-1,2,(3):UBE2N:UBE2V1 → UBE2N:UBE2V1 + phospho-IRAK1 {O-phospho-L-threonine at 209, O-phospho-L-serine at 376, O-phospho-L-threonine at 387, O-phospho-L-threonine, 2 x O-phospho-L-serine, ubiquitinylated lysine at 134, ubiquitinylated lysine at 160} + p-Pellino-1,2,(3)
Takes place in: cytosol
PMID: 17997719, 16884718, 18326498, 18180283, 19022706, 18347055
Next: step 22

22. NEMO binds polyubiquitinated IRAK1
Equation: phospho-IRAK1 {O-phospho-L-threonine at 209, O-phospho-L-serine at 376, O-phospho-L-threonine at 387, O-phospho-L-threonine, 2 x O-phospho-L-serine, ubiquitinylated lysine at 134, ubiquitinylated lysine at 160} + CHUK:IKBKB:IKBKG → Poly-K6-Ub-hp-IRAK1:CHUK:IKBKB:IKBKG
Takes place in: cytosol
Where:
  CHUK:IKBKB:IKBKG = complex of IKBKG, CHUK, IKBKB
  Poly-K6-Ub-hp-IRAK1:CHUK:IKBKB:IKBKG = complex of phospho-IRAK1 {O-phospho-L-threonine at 209, O-phospho-L-serine at 376, O-phospho-L-threonine at 387, O-phospho-L-threonine, 2 x O-phospho-L-serine, ubiquitinylated lysine at 134, ubiquitinylated lysine at 160}, CHUK:IKBKB:IKBKG
PMID: 16547522, 18180283, 19022706, 16603398

23. hp-IRAK1,hp-IRAK4 bind Pellino1,2,3
Equation: hp-IRAK1, IRAK4 + 2 Pellino 1,2,3 → hp-IRAK1:Pellino, IRAK4:Pellino
Takes place in: cytosol
Where:
  hp-IRAK1, IRAK4 = any of phospho-IRAK1 {O-phospho-L-threonine at 387, O-phospho-L-serine at 376, O-phospho-L-threonine at 209, 2 x O-phospho-L-serine, O-phospho-L-threonine}, IRAK4
  Pellino 1,2,3 = any of PELI1, PELI2, PELI3
  hp-IRAK1:Pellino, IRAK4:Pellino = any of hp-IRAK1: Pellino-1,2,3, IRAK4: Pellino-1,2,3
  hp-IRAK1: Pellino-1,2,3 = complex of phospho-IRAK1 {O-phospho-L-threonine at 387, O-phospho-L-serine at 376, O-phospho-L-threonine at 209, 2 x O-phospho-L-serine, O-phospho-L-threonine}, Pellino 1,2,3
  IRAK4: Pellino-1,2,3 = complex of IRAK4, Pellino 1,2,3
PMID: 12860405, 12496252, 17997719, 17675297, 15917247
Next: step 24

24. hp-IRAK1, hp-IRAK4 4 phosphorylate Pellino-1 and 2
Equation: hp-IRAK1:Pellino, IRAK4:Pellino + ATP → hp-IRAK1:p-Pellino, IRAK4:p-Pellino + ADP
Takes place in: cytosol
Enzyme or catalyst: hp-IRAK1:Pellino, IRAK4:Pellino, protein serine/threonine kinase activity (EC 2.7.11.-)
Where:
  hp-IRAK1:p-Pellino, IRAK4:p-Pellino = any of hp-IRAK1: p-Pellino-1,2,(3), IRAK4: p-Pellino-1,2,3
  IRAK4: p-Pellino-1,2,3 = complex of IRAK4, p-Pellino-1,2,(3)
PMID: 12860405, 19264966
Next: step 25

25. hp-IRAK1:p-Pellino, IRAK4:p-Pellino bind UBE2N:UBE2V1
Equation: 2 UBE2N:UBE2V1:K63polyUb + hp-IRAK1:p-Pellino, IRAK4:p-Pellino → IRAK1:Pellino:E2 complexes
Takes place in: cytosol
Where:
  IRAK1:Pellino:E2 complexes = any of hp-IRAK1: p-Pellino-1,2,(3):UBE2N:UBE2V1:K63polyUb, IRAK4: p-Pellino-1,2,3:UBE2N:UBE2V1:K63polyUb
  IRAK4: p-Pellino-1,2,3:UBE2N:UBE2V1:K63polyUb = complex of UBE2N:UBE2V1:K63polyUb, IRAK4: p-Pellino-1,2,3
PMID: 17997719, 16884718, 18326498, 18180283, 19022706, 18347055

26. IKBA is phosphorylated by Phospho IKKB kinase
Equation: NFKBIA + 2 ATP → phospho-NFKBIA + 2 ADP
Takes place in: cytosol
Enzyme or catalyst: phospho-IKBKB, protein serine/threonine kinase activity (EC 2.7.11.-)
Where:
  phospho-NFKBIA: with O-phospho-L-serine at 32, O-phospho-L-serine at 36
  phospho-IKBKB: with O-phospho-L-serine at 177, O-phospho-L-serine at 181
PMID: 9346484, 12791687

27. p62:MEKK3 binds to TRAF6
Equation: TRAF6 + MAP3K3:SQSTM1 → MAP3K3:SQSTM1:TRAF6
Takes place in: cytosol
Inhibitors (-): IL1B(117-269)
Where:
  MAP3K3:SQSTM1 = complex of MAP3K3, SQSTM1
  MAP3K3:SQSTM1:TRAF6 = complex of TRAF6, MAP3K3:SQSTM1
PMID: 14661019, 19903815

28. Interleukin-1 receptor type 2 binds Interleukin 1
Equation: Interleukin-1 [extracellular region] + IL1R2 [plasma membrane] → IL1B,Myr82K-Myr83K-IL1A:IL1R2 [plasma membrane]
Where:
  IL1B,Myr82K-Myr83K-IL1A:IL1R2 = complex of Interleukin-1, IL1R2
PMID: 8332913, 1833184, 8327496, 7848516
Follows, from another pathway: Interleukin-1 family are secreted (in Pyroptosis)

29. TAK1 phosphorylates MKK6
Equation: 2 ATP + MAP2K6 → phospho-MAP2K6 + 2 ADP
Takes place in: cytosol
Enzyme or catalyst: TAK1 complex, MAP kinase kinase kinase activity (active unit: MAP3K7) (EC 2.7.11.25)
Where:
  phospho-MAP2K6: with O-phospho-L-serine at 207, O-phospho-L-threonine at 211
PMID: 18079694, 11460167
Follows, from another pathway: TAK1 is activated (in NOD1/2 Signaling Pathway)
Leads on, in another pathway, to: Activation of p38 MAPK (in NOD1/2 Signaling Pathway)

Genes (sub-pathways included) (54): 6972, 9704, A0A8I3NUE4, A0A8I3PFZ3, A0A8I3PGB2, AGER, ALPK1, APP, CASP8, CHUK, HMGB1, IKBKB, IKBKG, IL1A, IL1B, IL1R1, IL1R2, IL1RAP, IRAK1, IRAK2, IRAK3, IRAK4, LOC119877539, LOC119877641, LRRC14, MAP2K6, MAP3K3, MAP3K7, MYD88, N4BP1, NFKB2, NFKBIA, NFKBIB, NKIRAS1, NLRC5, NLRX1, PELI1, PELI2, PELI3, RELA, RPS27A, S100A12, SQSTM1, TAB1, TAB2, TAB3, TIFA, TOLLIP, TRAF2, TRAF6, UBA52, UBE2V1, USP14, USP18